Pantothenate and CoA biosynthesis - Myxococcus virescens
KEGG pathway mvh00770
Organism: Myxococcus virescens (Prokaryotes > Bacteria > Myxococcota > Myxococcus)
Projected from a reference pathway through KEGG orthologs, so not all of it need apply to this organism.
Only part of this genome's gene assignments is listed here.
Class: Metabolism > Metabolism of cofactors and vitamins

Pantothenate biosynthesis, valine/L-aspartate => pantothenate (module M00119, partly present)
Step 1: L-Valine <=> 3-Methyl-2-oxobutanoic acid. Reaction R01214.
Step 2: 3-Methyl-2-oxobutanoic acid => 2-Dehydropantoate. 5,10-Methylenetetrahydrofolate + 3-Methyl-2-oxobutanoic acid + H2O <=> Tetrahydrofolate + 2-Dehydropantoate (R01226, EC 2.1.2.11). Catalysed by 3-methyl-2-oxobutanoate hydroxymethyltransferase: panB (ACN6A1_25915).
Step 3: 2-Dehydropantoate <=> (R)-Pantoate. Reaction R02472.
Step 4: New starting compound: L-Aspartate => beta-Alanine. L-Aspartate <=> beta-Alanine + CO2 (R00489, EC 4.1.1.11). Catalysed by aspartate 1-decarboxylase: panD (ACN6A1_02500).
Step 5: (R)-Pantoate + beta-Alanine => Pantothenate. ATP + (R)-Pantoate + beta-Alanine <=> AMP + Diphosphate + Pantothenate (R02473, EC 6.3.2.1). Catalysed by pantoate--beta-alanine ligase: panC (ACN6A1_25910).

Further reactions
- Pantetheine 4'-phosphate <=> Dephospho-CoA. ATP + Pantetheine 4'-phosphate <=> Diphosphate + Dephospho-CoA (R03035, EC 2.7.7.3). Catalysed by pantetheine-phosphate adenylyltransferase: coaD (ACN6A1_09925), coaD (ACN6A1_19485).
- Pantothenate => D-4'-Phosphopantothenate. ATP + Pantothenate <=> ADP + D-4'-Phosphopantothenate (R03018, EC 2.7.1.33). Catalysed by type I pantothenate kinase: coaA (ACN6A1_24780).
- 3-Aminopropanal => beta-Alanine. 3-Aminopropanal + NAD+ + H2O <=> beta-Alanine + NADH + H+ (R00904, EC 1.2.1.3). Catalysed by aldehyde dehydrogenase (NAD+): ACN6A1_01715, ACN6A1_33585, ACN6A1_33590.
- Pantetheine 4'-phosphate <=> Dephospho-CoA. Dephospho-CoA + H2O <=> Pantetheine 4'-phosphate + AMP (R03036, EC 3.6.1.9). Catalysed by nucleoside triphosphate diphosphatase: mazG (ACN6A1_12900).
- CoA + Apo-[acyl-carrier protein] => Acyl-carrier protein + Adenosine 3',5'-bisphosphate. CoA + Apo-[acyl-carrier protein] <=> Adenosine 3',5'-bisphosphate + Acyl-carrier protein (R01625, EC 2.7.8.7, 2.7.8.-). Catalysed by holo-[acyl-carrier protein] synthase: acpS (ACN6A1_14795); 4'-phosphopantetheinyl transferase: ACN6A1_18995.
- Pantetheine => Pantetheine 4'-phosphate. ATP + Pantetheine <=> ADP + Pantetheine 4'-phosphate (R02971, EC 2.7.1.33). Catalysed by type I pantothenate kinase: coaA.
- N-((R)-Pantothenoyl)-L-cysteine => (R)-4'-Phosphopantothenoyl-L-cysteine. ATP + N-((R)-Pantothenoyl)-L-cysteine <=> ADP + (R)-4'-Phosphopantothenoyl-L-cysteine (R04391, EC 2.7.1.33). Catalysed by type I pantothenate kinase: coaA.

Modules complete in this genome
- Coenzyme A biosynthesis, pantothenate => CoA (M00120)
